GDP-L-fucose biosynthesis via de novo pathway in Aliiruegeria lutimaris

Class: Nucleotide-sugar biosynthesis. Proteins placed by automatic annotation (unreviewed entries).

Sub-pathway: GDP-L-fucose from GDP-alpha-D-mannose
Step 2 of 2: GDP-L-fucose synthase (EC 1.1.1.271). Genes: fcl (SAMN04488026_100890, A0A1G8P779)
  GDP-beta-L-fucose + NADP(+) = GDP-4-dehydro-alpha-D-rhamnose + NADPH + H(+) [RHEA:18885]
